EMBL GEMs Pseudonocardia autotrophica NRRL B 16064: genome-scale metabolic model of Pseudonocardia autotrophica NRRL B 16064
Built automatically with CarveMe from the RefSeq genome (Machado et al. 2018, PMID 30192979).

The model has 1764 reactions, 1242 metabolites and 1178 genes. Metabolites by compartment: cytosol 916, periplasm 168, extracellular space 158.
The model file names no subsystems; reactions are grouped by the subsystem or pathway that their identifiers have in BiGG, VMH, KEGG or MetaCyc, so a group may be only a fragment of its pathway.

Subsystems (reactions, genes):
- Exchange and demand reactions: 157, 0
- Transport, Inner Membrane: 138, 92
- Cofactor and Prosthetic Group Biosynthesis: 128, 126
- Alternate Carbon Metabolism: 113, 132
- Cell Envelope Biosynthesis: 103, 53
- Nucleotide Salvage Pathway: 98, 77
- Glycerophospholipid metabolism: 85, 20
- Transport: 80, 86
- Membrane Lipid Metabolism: 50, 41
- Transport, Outer Membrane Porin: 49, 1
- Lipopolysaccharide Biosynthesis / Recycling: 45, 9
- Inorganic Ion Transport and Metabolism: 42, 34
- Transport, extracellular: 41, 30
- Arginine and proline metabolism: 37, 41
- Oxidative Phosphorylation: 24, 41
- Glycolysis / Gluconeogenesis: 23, 34
- Purine and Pyrimidine Biosynthesis: 22, 28
- Tyrosine, Tryptophan, and Phenylalanine Metabolism: 21, 26
- Methionine Metabolism: 20, 17
- Reactions with no subsystem: 20, 17
- Valine, leucine, and isoleucine metabolism: 18, 24
- Aromatic Compounds Degradation, Toluene Pathway: 18, 9
- PHAs Metabolism: 16, 3
- Histidine metabolism: 16, 23
- Folate Metabolism: 15, 19
- Threonine and Lysine Metabolism: 14, 22
- Transport, Outer Membrane: 13, 2
- Aromatic Compound degradation: 13, 12
- Pyruvate metabolism: 13, 25
- Aromatic Compounds Degradation, B Ketoadipate pathway: 12, 20
- Citric Acid Cycle: 12, 16
- Carbohydrates and related molecules: 12, 7
- Nitrogen metabolism: 11, 15
- Fatty Acid Metabolism: 10, 6
- Pentose phosphate pathway: 10, 15
- Central Metabolism: 9, 15
- Cysteine Metabolism: 9, 17
- Glycine and Serine Metabolism: 9, 16
- 4 hydroxyphenylacetate catabolism: 8, 8
- Phosphate and sulfur: 8, 2
- Redox Metabolism: 7, 7
- Anaplerotic Reactions: 7, 9
- Tyrosine metabolism: 6, 8
- Vitamins and Cofactor Biosynthesis: 6, 4
- Lysine metabolism: 6, 6
- Butanoate metabolism: 5, 6
- Lipids: 5, 6
- Murein Recycling: 5, 3
- Amino Acid Metabolism: 5, 8
- Alanine and Aspartate Metabolism: 5, 11
- Sulfur metabolism: 5, 4
- Amino acids and related molecules: 5, 4
- Polyprenyl Metabolism: 5, 2
- Fatty acid activation: 5, 8
- Glutamate metabolism: 5, 11
- Glycerolipid metabolism: 4, 9
- Methylglyoxal Metabolism: 4, 9
- Other Amino Acid Metabolism: 4, 5
- Valine, leucine and isoleucine degradation: 4, 4
- Membrane Metabolism: 4, 2
- Glyoxylate Metabolism: 4, 4
- Aromatic Acid Breakdown: 3, 5
- Fatty Acid Degradation: 3, 12
- Propanoate metabolism: 3, 10
- Nucleotide Metabolism: 3, 3
- TCA cycle: 3, 9
- Glycine, serine and threonine metabolism: 3, 5
- Membrane bioenergetics: 3, 1
- Pyrimidine metabolism: 3, 2
- Galactose metabolism: 3, 1
- Putative Transporters: 3, 1
- Glyoxylate and dicarboxylate metabolism: 3, 10
- Glycine, serine, alanine, and threonine metabolism: 3, 2
- Energy Metabolism: 3, 2
- Fructose and mannose metabolism: 3, 4
- Murein Biosynthesis: 3, 3
- NAD Metabolism: 3, 2
- Nucleotides and nucleic acids: 2, 4
- Purine synthesis: 2, 1
- Alternate Carbon and Nitrogen source, Amines and Polyamines Metabolism: 2, 2
- Secondary transporters: 2, 1
- Purine metabolism: 2, 1
- Riboflavin metabolism: 2, 3
- Photosynthesis: 2, 2
- Glutathione metabolism: 2, 3
- Channel-type facilitator: 2, 7
- Respiratory chain: 2, 2
- Starch and sucrose metabolism: 2, 2
- Mannitol Metabolism: 2, 1
- Sugar Metabolism: 2, 2
- Biomass and maintenance functions: 2, 4
- Gluconeogenesis: 2, 6
- Respiration: 2, 2
- Cofactor Metabolism: 2, 2
- Benzoate degradation: 1, 3
- Urea cycle and metabolism of amino groups: 1, 1
- Aminosugars metabolism: 1, 1
- Thiamine metabolism: 1, 0
- IMP Biosynthesis: 1, 3
- Ubiquinone Biosynthesis: 1, 1
- Urea cycle/amino group metabolism: 1, 1
- Alanine, aspartate and glutamate metabolism: 1, 1
- Transport, ABC system: 1, 3
- Methanogenesis: 1, 3
- Folate biosynthesis: 1, 0
- UTP/CTP de novo Synthesis: 1, 1
- Methane metabolism: 1, 1
- Wood Ljungadhl Pathway: 1, 1
- One carbon pool by folate: 1, 4
- Calvin cycle/Pentose phosphate pathway: 1, 1
- Terpenoid backbone biosynthesis: 1, 3
- Inositol phosphate metabolism: 1, 2
- Inositol Metabolism: 1, 0
- Nicotinate and nicotinamide metabolism: 1, 1
- Other: 1, 0
- Arabinogalactan biosynthesis: 1, 1
- Photorespiration/Glyoxylate Degredation: 1, 0
- CoA Biosynthesis: 1, 1
- Vitamin B6 metabolism: 1, 2
- Pyridoxine Metabolism: 1, 1
- Nucleotides: 1, 2
- Oxidoreduction of electron transfer metabolites: 1, 1
- SUCC transport: 1, 1
- Lipopolysaccharide biosynthesis: 1, 1
- Cofactor and Prosthetic Group Metabolism: 1, 3
- ATP-driven transport: 1, 5
- Tryptophan metabolism: 1, 5
- UREA CYCLE: 1, 3

Biomass reaction Biomass reaction: 0.000215957 10-Formyltetrahydrofolate + 0.497466 L-Alanine + 0.000215957 S-Adenosyl-L-methionine + 0.286451 L-Arginine + 0.233442 L-Asparagine + 0.233442 L-Aspartate + 52.4155 ATP + 0.00504062 Calcium + 0.00504062 Chloride + 0.000557809 Coenzyme A + 9.68419e-05 Co2+ + 0.129292 CTP + 0.000686609 Cu2+ + 0.0886878 L-Cysteine + 0.0253397 DATP + 0.0261638 DCTP + 0.0261638 DGTP + 0.0253397 DTTP + 0.000215957 Flavin adenine dinucleotide oxidized + 0.00650293 Fe2+ + 0.00756142 Fe3+ + 0.254849 L-Glutamine + 0.254849 L-Glutamate + 0.59329 Glycine + 0.208303 GTP + 47.0666 H2O + 0.0917461 L-Histidine + 0.281354 L-Isoleucine + 0.189029 Potassium + 0.436303 L-Leucine + 0.332324 L-Lysine + 0.148832 L-Methionine + 0.00840103 Magnesium + 0.000215957 5,10-Methylenetetrahydrofolate + 0.000669178 Mn2+ + 9.68419e-05 Menaquinol 8 + 0.00177318 Nicotinamide adenine dinucleotide + 0.000432883 Nicotinamide adenine dinucleotide phosphate + 0.179414 L-Phenylalanine + 0.214074 L-Proline + 0.000215957 Pyridoxal 5'-phosphate + 0.000215957 Riboflavin + 0.208977 L-Serine + 0.004201 Sulfate + 0.000215957 5,6,7,8-Tetrahydrofolate + 0.000215957 Thiamine diphosphate + 0.245675 L-Threonine + 0.0550478 L-Tryptophan + 0.133541 L-Tyrosine + 0.0968419 Undecaprenyl-diphospho-N-acetylmuramoyl-(N-acetylglucosamine)-L-ala-D-glu-meso-2,6-diaminopimeloyl-D-ala-D-ala + 0.139553 UTP + 0.409798 L-Valine + 0.000330231 Zinc => 52.2462 ADP + 52.2462 H+ + 52.242 Phosphate + 0.749462 Diphosphate